Carbohydrate-active enzymes of one genome, by CAZy family (locus or protein name [GenBank protein]).
Glycoside Hydrolases (GH) in 41 proteins; GlycosylTransferases (GT) in 37 proteins; Polysaccharide Lyases (PL) in 2 proteins; Carbohydrate Esterases (CE) in 6 proteins; Auxiliary Activitys (AA) in 2 proteins; Carbohydrate-Binding Modules (CBM) in 14 proteins

GH2
  WAC51_09180 [WWY80509.1]
GH3
  WAC51_10420 [WWY76876.1]
  WAC51_14835 (NagZ) [WWY77706.1]
  WAC51_12065 [WWY77187.1]
  WAC51_01890 [WWY79142.1]
  WAC51_10445 [WWY76878.1]
GH5
  WAC51_05950 [WWY79904.1]
GH13
  WAC51_05235 [WWY79769.1]
  WAC51_05260 [WWY79773.1]
GH15
  WAC51_16035 [WWY77939.1]
GH18
  WAC51_14065 [WWY77561.1]
GH19
  WAC51_12455 [WWY77257.1]
  WAC51_15660 [WWY77865.1]
GH20
  WAC51_17390 [WWY78200.1]
GH23
  WAC51_17315 [WWY78185.1]
  WAC51_06990 [WWY80101.1]
  WAC51_02270 [WWY79217.1]
GH23+CBM50
  WAC51_14315 [WWY77606.1]
  WAC51_04440 [WWY79619.1]
GH31+CBM32+CBM51
  WAC51_19315 [WWY78568.1]
GH43
  WAC51_18065 [WWY78331.1]
  WAC51_10410 [WWY76874.1]
GH43+CBM91
  WAC51_00220 [WWY78831.1]
  WAC51_10425 [WWY80799.1]
GH67
  WAC51_10435 [WWY80801.1]
GH73
  WAC51_09740 (FlgJ) [WWY80614.1]
GH92
  WAC51_11110 [WWY77005.1]
  WAC51_16990 [WWY78123.1]
GH97
  WAC51_05245 [WWY80762.1]
GH102
  WAC51_00660 [WWY78916.1]
GH103
  WAC51_17495 (MltB) [WWY78221.1]
  WAC51_20320 [WWY78748.1]
GH109
  WAC51_19305 [WWY78566.1]
GH144
  WAC51_13415 [WWY77441.1]
GH186
  WAC51_00315 [WWY78850.1]
GHnc
  WAC51_00845 [WWY78949.1]
  WAC51_12495 [WWY77265.1]
  WAC51_17490 [WWY78220.1]
  WAC51_04625 (MltG) [WWY79652.1]
GT2
  WAC51_10325 [WWY80724.1]
  WAC51_17930 (MdoH) [WWY78305.1]
  WAC51_02955 [WWY79352.1]
  WAC51_15265 [WWY77790.1]
  WAC51_19880 [WWY78676.1]
  WAC51_13590 (PgaC) [WWY77473.1]
  WAC51_18130 [WWY78342.1]
  WAC51_20090 [WWY78713.1]
GT2+GTnc
  WAC51_15465 [WWY77830.1]
GT4
  WAC51_18135 [WWY78343.1]
  WAC51_04260 [WWY79594.1]
  WAC51_16980 [WWY78121.1]
  WAC51_14210 [WWY77586.1]
  WAC51_02700 [WWY79302.1]
  WAC51_02695 [WWY79301.1]
GT9
  WAC51_04480 [WWY79626.1]
GT19
  WAC51_06445 (LpxB) [WWY79998.1]
GT20
  WAC51_16040 (OtsA) [WWY77940.1]
GT26
  WAC51_08860 [WWY80448.1]
GT28
  WAC51_03220 (MurG) [WWY79400.1]
GT30
  WAC51_16965 (WaaA) [WWY78118.1]
GT41
  WAC51_03780 [WWY79505.1]
GT51
  WAC51_15095 (PbpC) [WWY77756.1]
  WAC51_15270 (MtgA) [WWY77791.1]
  WAC51_16455 [WWY78019.1]
  WAC51_15460 (MrcB) [WWY77829.1]
GT60
  WAC51_17020 [WWY78129.1]
GT119
  WAC51_17510 (RodA) [WWY78223.1]
  WAC51_17505 (RodA) [WWY78222.1]
  WAC51_03215 (FtsW) [WWY79399.1]
GT121
  WAC51_05970 [WWY79906.1]
  WAC51_16975 [WWY78120.1]
GTnc
  WAC51_05975 [WWY79907.1]
  WAC51_02765 [WWY79315.1]
  WAC51_03000 [WWY79359.1]
  WAC51_02950 [WWY79351.1]
PL6
  WAC51_10670 [WWY76921.1]
PL17
  WAC51_10675 [WWY76922.1]
CE4+GH153
  WAC51_13585 (PgaB) [WWY77472.1]
CE9
  WAC51_19340 [WWY78573.1]
  WAC51_17360 (NagA) [WWY78194.1]
CE11
  WAC51_03250 (LpxC) [WWY79405.1]
CE12
  WAC51_00240 [WWY78835.1]
CE20
  WAC51_10430 [WWY80800.1]
AA10+CBM73
  WAC51_19635 [WWY78631.1]
  WAC51_19630 [WWY78630.1]
CBM12+GH18
  WAC51_02875 [WWY79337.1]
CBM32
  WAC51_08750 [WWY80427.1]
CBM50
  WAC51_18640 [WWY78440.1]
  WAC51_18160 [WWY78348.1]
  WAC51_14580 [WWY77656.1]
  WAC51_07535 [WWY80198.1]

Name of this entry: Stenotrophomonas geniculata WXY53.